Amino acid metabolism > degradation > threonine > threonine dehydratase
Lactuca sativa, MapMan bin assignment (PLAZA 5.0)

Identifier: 4.2.5.2
Parent bin: Amino acid metabolism > degradation > threonine

Genes assigned to this bin (2):
- Lsat_1_v5_gn_1_51101
- Lsat_1_v5_gn_6_29060
